superpathway of branched chain amino acid biosynthesis

Organism: Oryza rufipogon
Source: OrufipogonCyc enzyme list, placed on PMN pathways by enzyme name (computationally predicted pathway/genome database)

Reactions in order:
[L-valine biosynthesis]
1. H+ + 2 pyruvate => (S)-2-acetolactate + CO2 (EC 2.2.1.6; ACETOLACTSYN-RXN)
   enzyme: acetolactate synthase, encoded by ORUFI02G18810, ORUFI02G25020, ORUFI04G11720, ORUFI04G11730, ORUFI11G09020, ORUFI06G30100
2. (S)-2-acetolactate + NADPH + H+ => (2R)-2,3-dihydroxy-3-methylbutanoate + NADP+ (EC 1.1.1.86; ACETOLACTREDUCTOISOM-RXN)
   enzyme: (2R)-2,3-dihydroxy-3-methylbutanoate:NADP+ oxidoreductase (isomerizing), encoded by ORUFI09G12280, ORUFI07G11350, ORUFI01G27720, ORUFI05G28520
3. (2R)-2,3-dihydroxy-3-methylbutanoate => 3-methyl-2-oxobutanoate + H2O (EC 4.2.1.9; DIHYDROXYISOVALDEHYDRAT-RXN)
   enzyme: 2,3-dihydroxy-isovalerate dehydratase, encoded by ORUFI08G26040
4. L-glutamate + 3-methyl-2-oxobutanoate <=> L-valine + 2-oxoglutarate (EC 2.6.1.42; BRANCHED-CHAINAMINOTRANSFERVAL-RXN)
   no enzyme is linked to this step in the database
[L-leucine biosynthesis]
5. acetyl-CoA + 3-methyl-2-oxobutanoate + H2O => (2S)-2-isopropylmalate + coenzyme A + H+ (EC 2.3.3.13; 2-ISOPROPYLMALATESYN-RXN)
   enzyme: 2-isopropylmalate synthase, encoded by ORUFI11G02570, ORUFI12G02680
6. (2S)-2-isopropylmalate <=> 2-isopropylmaleate + H2O (EC 4.2.1.33; 3-ISOPROPYLMALISOM-RXN)
   enzyme: (2S)-2-isopropylmalate hydro-lyase (2-isopropylmaleate-forming), encoded by ORUFI02G27870, ORUFI02G01960
7. 2-isopropylmaleate + H2O <=> (2R,3S)-3-isopropylmalate (EC 4.2.1.33; RXN-8991)
   enzyme: 3-isopropylmalate dehydratase, encoded by ORUFI02G27870, ORUFI02G01960
8. (2R,3S)-3-isopropylmalate + NAD+ => (2S)-2-isopropyl-3-oxosuccinate + NADH + H+ (EC 1.1.1.85; 3-ISOPROPYLMALDEHYDROG-RXN)
   enzyme: 3-isopropylmalate dehydrogenase, encoded by ORUFI03G29220
9. H+ + (2S)-2-isopropyl-3-oxosuccinate => 4-methyl-2-oxopentanoate + CO2 (RXN-7800; spontaneous)
10. L-glutamate + 4-methyl-2-oxopentanoate <=> L-leucine + 2-oxoglutarate (EC 2.6.1.6, 2.6.1.42; BRANCHED-CHAINAMINOTRANSFERLEU-RXN)
   enzyme: leucine transaminase, encoded by ORUFI02G10760, ORUFI10G18900, ORUFI04G23020, ORUFI03G09580, ORUFI03G12540, ORUFI03G18740, ORUFI05G27290
[L-isoleucine biosynthesis I (from threonine)]
11. L-threonine => (Z)-2-aminobutenoate + H2O (RXN-15122)
   enzyme: threonine deaminase, encoded by ORUFI03G33090
12. (Z)-2-aminobutenoate => 2-iminobutanoate (RXN-15121; spontaneous)
13. 2-iminobutanoate + H2O => 2-oxobutanoate + ammonium (EC 3.5.99.10; RXN-15123; spontaneous)
   follows step 11
14. H+ + pyruvate + 2-oxobutanoate => (S)-2-aceto-2-hydroxybutanoate + CO2 (EC 2.2.1.6; ACETOOHBUTSYN-RXN)
   no enzyme is linked to this step in the database
   follows step 11
15. H+ + (S)-2-aceto-2-hydroxybutanoate + NADPH => (R)-2,3-dihydroxy-3-methylpentanoate + NADP+ (EC 1.1.1.86; ACETOOHBUTREDUCTOISOM-RXN)
   no enzyme is linked to this step in the database
16. (R)-2,3-dihydroxy-3-methylpentanoate => (3S)-3-methyl-2-oxopentanoate + H2O (EC 4.2.1.9; DIHYDROXYMETVALDEHYDRAT-RXN)
   no enzyme is linked to this step in the database
17. L-glutamate + (3S)-3-methyl-2-oxopentanoate => L-isoleucine + 2-oxoglutarate (EC 2.6.1.42; BRANCHED-CHAINAMINOTRANSFERILEU-RXN)
   no enzyme is linked to this step in the database

Genes (24): ORUFI02G18810, ORUFI02G25020, ORUFI04G11720, ORUFI04G11730, ORUFI11G09020, ORUFI06G30100, ORUFI09G12280, ORUFI07G11350, ORUFI01G27720, ORUFI05G28520, ORUFI08G26040, ORUFI11G02570, ORUFI12G02680, ORUFI02G27870, ORUFI02G01960, ORUFI03G29220, ORUFI02G10760, ORUFI10G18900, ORUFI04G23020, ORUFI03G09580, ORUFI03G12540, ORUFI03G18740, ORUFI05G27290, ORUFI03G33090

Identifier: BRANCHED-CHAIN-AA-SYN-PWY
Synonyms: superpathway of L-leucine, L-valine, and L-isoleucine biosynthesis
Pathway class: Proteinogenic Amino Acid Biosynthesis
Sub-pathways: L-valine biosynthesis; L-isoleucine biosynthesis I (from threonine); L-leucine biosynthesis
Linked pathways: L-threonine -> L-threonine biosynthesis
Evidence in the reference record: computational
